Organism: Amborella trichopoda
Source: MapMan bin assignment (PLAZA 5.0)

Genes assigned to this bin (1):
- ATR0752G031

MapMan bin: Cytoskeleton organisation > microfilament network > actin polymerisation > SCAR/WAVE ARP2/3-activating complex > component NAP1
Identifier: 20.2.2.2.2
Parent bin: Cytoskeleton organisation > microfilament network > actin polymerisation > SCAR/WAVE ARP2/3-activating complex
